A KEGG organism pathway
Organism: Theileria orientalis (Eukaryotes > Protists > Alveolates > Apicomplexans)
The steps and any description are KEGG's general ones. This genome's genes are matched to them by orthology.

## Reactions
Dihydropteroate => Dihydrofolate. ATP + Dihydropteroate + L-Glutamate <=> ADP + Orthophosphate + Dihydrofolate (R02237, EC 6.3.2.12, 6.3.2.17). Catalysed by dihydrofolate synthase / folylpolyglutamate synthase: TOT_010000392.
Dihydrofolate <=> Tetrahydrofolate. Tetrahydrofolate + NAD+ <=> Dihydrofolate + NADH + H+ (R00936, EC 1.5.1.3). Catalysed by dihydrofolate reductase / thymidylate synthase: TOT_040000412.
Dihydrofolate <=> Tetrahydrofolate. Tetrahydrofolate + NADP+ <=> Dihydrofolate + NADPH + H+ (R00939, EC 1.5.1.3). Catalysed by dihydrofolate reductase / thymidylate synthase: TOT_040000412.
Dihydrofolate <=> Folate. Dihydrofolate + NAD+ <=> Folate + NADH + H+ (R02235, EC 1.5.1.3). Catalysed by dihydrofolate reductase / thymidylate synthase: TOT_040000412.
Folate => Tetrahydrofolate. Tetrahydrofolate + 2 NAD+ <=> Folate + 2 NADH + 2 H+ (R00937, EC 1.5.1.3). Catalysed by dihydrofolate reductase / thymidylate synthase: TOT_040000412.
Tetrahydrofolate <=> THF-L-glutamate. ATP + Tetrahydrofolate + L-Glutamate <=> ADP + Orthophosphate + THF-L-glutamate (R00942, EC 6.3.2.17). Catalysed by dihydrofolate synthase / folylpolyglutamate synthase: TOT_010000392.
Folate => Tetrahydrofolate. Tetrahydrofolate + 2 NADP+ <=> Folate + 2 NADPH + 2 H+ (R00940, EC 1.5.1.3). Catalysed by dihydrofolate reductase / thymidylate synthase: TOT_040000412.
Dihydrofolate <=> Folate. Dihydrofolate + NADP+ <=> Folate + NADPH + H+ (R02236, EC 1.5.1.3). Catalysed by dihydrofolate reductase / thymidylate synthase: TOT_040000412.
THF-polyglutamate <=> THF-polyglutamate. ATP + THF-polyglutamate(n) + L-Glutamate <=> ADP + Orthophosphate + THF-polyglutamate(n+1) (R04241, EC 6.3.2.17). Catalysed by dihydrofolate synthase / folylpolyglutamate synthase: TOT_010000392.

Name of this pathway: Folate biosynthesis - Theileria orientalis
KEGG pathway tot00790
Class: Metabolism > Metabolism of cofactors and vitamins
